One subsystem of AGORA2 Lagierella massiliensis CSUR P2012, a genome-scale metabolic model of Lagierella massiliensis CSUR P2012, version 2.01: 3 reactions and 2 genes.
Reactions are grouped by the subsystem they have in other AGORA2 strains.

1. glutamate racemase, EC 5.1.1.3
   D-Glutamate ⇌ L-glutamate  (cytoplasm)
   Genes: BN2746_RS03075
   MetaNetX MNXR31606

2. glutamate dehydrogenase (NAD), EC 1.4.1.4
   L-glutamate + H2O + NAD+ → 2-Oxoglutarate + H+ + NADH + Ammonium  (cytoplasm)
   Genes: BN2746_RS07230
   MetaNetX MNXR82979

3. glutamate dehydrogenase (NADP), EC 1.4.1.4
   L-glutamate + H2O + NADP+ ⇌ 2-Oxoglutarate + H+ + NADPH + Ammonium  (cytoplasm)
   Genes: BN2746_RS07230
   MetaNetX MNXR82980

Genes: BN2746_RS07230, BN2746_RS03075

Subsystem: Glutamate metabolism